UDP-alpha-D-xylose biosynthesis in Callorhinus ursinus

Class: Nucleotide-sugar biosynthesis. Proteins placed by automatic annotation (unreviewed entries).

Sub-pathway: UDP-alpha-D-xylose from UDP-alpha-D-glucuronate
Step 1 of 1: UDP-glucuronate decarboxylase (EC 4.1.1.35). Genes: UXS1 (A0A3Q7NTD9)
  UDP-alpha-D-glucuronate + H(+) = UDP-alpha-D-xylose + CO2 [RHEA:23916]
